2-deoxy-D-ribose 1-phosphate degradation in Enterocloster clostridioformis

Class: Carbohydrate degradation. Proteins placed by automatic annotation (unreviewed entries).

Sub-pathway: D-glyceraldehyde 3-phosphate and acetaldehyde from 2-deoxy-alpha-D-ribose 1-phosphate
Step 2 of 2: deoxyribose-phosphate aldolase (EC 4.1.2.4). Genes: deoC_1 (NCTC11224_00795, A0A174R298), deoC_3 (NCTC11224_04315, A0A174S0X8)
  2-deoxy-D-ribose 5-phosphate = D-glyceraldehyde 3-phosphate + acetaldehyde [RHEA:12821]
